# GSVIVG01011589001 targets (part 5 of 5)

Organism: Vitis vinifera
Source: PlantRegMap
Method: promoter scan with the factor's binding motif, no further support

Genes with the motif in their promoter, continued:
GSVIVG01017349001, GSVIVG01034547001, GSVIVG01013550001, GSVIVG01017842001, GSVIVG01020421001, GSVIVG01027356001, GSVIVG01006214001, GSVIVG01025856001, GSVIVG01034196001, GSVIVG01000115001, GSVIVG01035177001, GSVIVG01027472001, GSVIVG01038338001, GSVIVG01038261001, GSVIVG01011401001, GSVIVG01017937001, GSVIVG01008030001, GSVIVG01018534001, GSVIVG01011707001, GSVIVG01025622001, GSVIVG01022031001, GSVIVG01024585001, GSVIVG01032452001, GSVIVG01027065001, GSVIVG01029462001,
GSVIVG01026827001, GSVIVG01037851001, GSVIVG01021560001, GSVIVG01012207001, GSVIVG01015755001, GSVIVG01031913001, GSVIVG01038086001, GSVIVG01035592001, GSVIVG01036683001, GSVIVG01033610001, GSVIVG01032389001, GSVIVG01004102001, GSVIVG01025006001, GSVIVG01013810001, GSVIVG01019618001, GSVIVG01008217001, GSVIVG01025796001, GSVIVG01029826001, GSVIVG01025461001, GSVIVG01007844001, GSVIVG01031010001, GSVIVG01017078001, GSVIVG01011909001, GSVIVG01028459001, GSVIVG01004914001,
GSVIVG01014895001, GSVIVG01037084001, GSVIVG01020384001, GSVIVG01011682001, GSVIVG01019537001, GSVIVG01035267001, GSVIVG01031937001, GSVIVG01036852001, GSVIVG01034907001, GSVIVG01012869001, GSVIVG01011914001, GSVIVG01029508001, GSVIVG01014147001, GSVIVG01003549001, GSVIVG01036941001, GSVIVG01014196001, GSVIVG01011090001, GSVIVG01011008001, GSVIVG01035294001, GSVIVG01012888001, GSVIVG01007659001, GSVIVG01031670001, GSVIVG01021281001, GSVIVG01031823001, GSVIVG01024860001,
GSVIVG01028773001, GSVIVG01036396001, GSVIVG01016628001, GSVIVG01013629001, GSVIVG01021074001, GSVIVG01021317001, GSVIVG01021519001, GSVIVG01014757001, GSVIVG01026913001, GSVIVG01025844001, GSVIVG01033214001, GSVIVG01028212001, GSVIVG01026404001, GSVIVG01010867001, GSVIVG01032487001, GSVIVG01000056001, GSVIVG01020774001, GSVIVG01014087001, GSVIVG01019874001, GSVIVG01032951001, GSVIVG01005596001, GSVIVG01007388001, GSVIVG01035235001, GSVIVG01000073001, GSVIVG01015362001,
GSVIVG01028305001, GSVIVG01028677001, GSVIVG01007908001, GSVIVG01015524001, GSVIVG01037651001, GSVIVG01016892001, GSVIVG01016248001, GSVIVG01019732001, GSVIVG01015811001, GSVIVG01024057001, GSVIVG01027991001, GSVIVG01009865001, GSVIVG01008723001, GSVIVG01012864001, GSVIVG01009106001, GSVIVG01022892001, GSVIVG01012776001, GSVIVG01008840001, GSVIVG01031260001, GSVIVG01029849001, GSVIVG01024661001, GSVIVG01036812001, GSVIVG01010541001, GSVIVG01014152001, GSVIVG01000472001,
GSVIVG01033404001, GSVIVG01034603001, GSVIVG01002888001, GSVIVG01008228001, GSVIVG01024777001, GSVIVG01015679001, GSVIVG01026942001, GSVIVG01006760001, GSVIVG01020217001, GSVIVG01033469001, GSVIVG01017904001, GSVIVG01025071001, GSVIVG01029518001, GSVIVG01035748001, GSVIVG01038011001, GSVIVG01028896001, GSVIVG01021656001, GSVIVG01000117001, GSVIVG01017543001, GSVIVG01015098001, GSVIVG01031272001, GSVIVG01033475001, GSVIVG01024435001, GSVIVG01026960001, GSVIVG01022401001,
GSVIVG01000718001, GSVIVG01009692001, GSVIVG01007910001, GSVIVG01015108001, GSVIVG01005677001, GSVIVG01034043001, GSVIVG01007760001, GSVIVG01030565001, GSVIVG01029172001, GSVIVG01015174001, GSVIVG01033329001, GSVIVG01015624001, GSVIVG01002634001, GSVIVG01035942001, GSVIVG01033059001, GSVIVG01011061001, GSVIVG01036703001, GSVIVG01010724001, GSVIVG01000744001, GSVIVG01035712001, GSVIVG01007868001, GSVIVG01007991001, GSVIVG01018266001, GSVIVG01017097001, GSVIVG01007336001,
GSVIVG01004803001, GSVIVG01015825001, GSVIVG01016439001, GSVIVG01017713001, GSVIVG01028141001, GSVIVG01000284001, GSVIVG01012640001, GSVIVG01003996001, GSVIVG01021550001, GSVIVG01034136001, GSVIVG01014444001, GSVIVG01003229001, GSVIVG01004832001, GSVIVG01032907001, GSVIVG01003546001, GSVIVG01029904001, GSVIVG01024538001, GSVIVG01016617001, GSVIVG01035388001, GSVIVG01015852001, GSVIVG01032493001, GSVIVG01032454001, GSVIVG01001154001, GSVIVG01024888001, GSVIVG01000027001,
GSVIVG01001188001, GSVIVG01036091001, GSVIVG01031653001, GSVIVG01008475001, GSVIVG01021842001, GSVIVG01001935001, GSVIVG01004268001, GSVIVG01009968001, GSVIVG01037626001, GSVIVG01022353001, GSVIVG01016257001, GSVIVG01001514001, GSVIVG01007272001, GSVIVG01008606001, GSVIVG01021714001, GSVIVG01035848001, GSVIVG01036013001, GSVIVG01012145001, GSVIVG01013610001, GSVIVG01003666001, GSVIVG01022694001, GSVIVG01037591001, GSVIVG01027718001, GSVIVG01019068001, GSVIVG01014452001,
GSVIVG01034990001, GSVIVG01001359001, GSVIVG01028006001, GSVIVG01020928001, GSVIVG01013668001, GSVIVG01009063001, GSVIVG01017963001, GSVIVG01014488001, GSVIVG01010208001, GSVIVG01032754001, GSVIVG01003294001, GSVIVG01033724001, GSVIVG01008932001, GSVIVG01010640001, GSVIVG01020797001, GSVIVG01018464001, GSVIVG01001296001, GSVIVG01021831001, GSVIVG01018278001, GSVIVG01008248001, GSVIVG01010705001, GSVIVG01024346001, GSVIVG01033172001, GSVIVG01026799001, GSVIVG01010060001,
GSVIVG01018347001, GSVIVG01018070001, GSVIVG01033931001, GSVIVG01017750001, GSVIVG01035618001, GSVIVG01019385001, GSVIVG01006533001, GSVIVG01020921001, GSVIVG01008706001, GSVIVG01030537001, GSVIVG01016250001, GSVIVG01018133001, GSVIVG01003897001, GSVIVG01028197001, GSVIVG01035089001, GSVIVG01011083001, GSVIVG01020626001, GSVIVG01015623001, GSVIVG01004521001, GSVIVG01003201001, GSVIVG01031200001, GSVIVG01023156001, GSVIVG01030486001, GSVIVG01008105001, GSVIVG01037343001,
GSVIVG01021787001, GSVIVG01014708001, GSVIVG01026284001, GSVIVG01021502001, GSVIVG01015119001, GSVIVG01012682001, GSVIVG01028908001, GSVIVG01038211001, GSVIVG01013315001, GSVIVG01013627001, GSVIVG01031342001, GSVIVG01024544001, GSVIVG01035060001, GSVIVG01011704001, GSVIVG01036642001, GSVIVG01008884001, GSVIVG01009982001, GSVIVG01005932001, GSVIVG01015460001, GSVIVG01026473001, GSVIVG01032703001, GSVIVG01005169001, GSVIVG01007814001, GSVIVG01024418001, GSVIVG01010525001,
GSVIVG01012224001, GSVIVG01033133001, GSVIVG01003966001, GSVIVG01029873001, GSVIVG01001774001, GSVIVG01024833001, GSVIVG01031601001, GSVIVG01036148001, GSVIVG01017978001, GSVIVG01004005001, GSVIVG01028110001, GSVIVG01017518001, GSVIVG01013471001, GSVIVG01001848001, GSVIVG01026922001, GSVIVG01016353001, GSVIVG01007345001, GSVIVG01000077001, GSVIVG01032712001, GSVIVG01027100001, GSVIVG01034656001, GSVIVG01038750001, GSVIVG01009895001, GSVIVG01011867001, GSVIVG01008058001,
GSVIVG01031490001, GSVIVG01017376001, GSVIVG01019511001, GSVIVG01026278001, GSVIVG01020567001, GSVIVG01012160001, GSVIVG01019834001, GSVIVG01004909001, GSVIVG01026577001, GSVIVG01012407001, GSVIVG01016621001, GSVIVG01027243001, GSVIVG01013981001, GSVIVG01028897001, GSVIVG01029541001, GSVIVG01007446001, GSVIVG01022182001, GSVIVG01035556001, GSVIVG01013557001, GSVIVG01034614001, GSVIVG01017086001, GSVIVG01033602001, GSVIVG01017239001, GSVIVG01016834001, GSVIVG01005301001,
GSVIVG01004717001, GSVIVG01025769001, GSVIVG01010075001, GSVIVG01003358001, GSVIVG01003999001, GSVIVG01011350001, GSVIVG01028724001, GSVIVG01031443001, GSVIVG01023283001, GSVIVG01020454001, GSVIVG01022844001, GSVIVG01007585001, GSVIVG01022286001, GSVIVG01014509001, GSVIVG01031896001, GSVIVG01027827001, GSVIVG01027429001, GSVIVG01008648001, GSVIVG01008776001, GSVIVG01028056001, GSVIVG01035648001, GSVIVG01037118001, GSVIVG01015407001, GSVIVG01019042001, GSVIVG01007830001,
GSVIVG01017048001, GSVIVG01025175001, GSVIVG01031445001, GSVIVG01007772001, GSVIVG01008255001, GSVIVG01035758001, GSVIVG01034968001, GSVIVG01008279001, GSVIVG01014222001, GSVIVG01023246001, GSVIVG01035940001, GSVIVG01021772001, GSVIVG01013092001, GSVIVG01011397001, GSVIVG01015958001, GSVIVG01014270001, GSVIVG01027489001, GSVIVG01035716001, GSVIVG01033411001, GSVIVG01023946001, GSVIVG01022266001, GSVIVG01023901001, GSVIVG01000943001, GSVIVG01029639001, GSVIVG01016311001,
GSVIVG01037683001, GSVIVG01004126001, GSVIVG01035437001, GSVIVG01034942001, GSVIVG01035215001, GSVIVG01035442001, GSVIVG01022283001, GSVIVG01020579001, GSVIVG01016327001, GSVIVG01029332001, GSVIVG01004091001, GSVIVG01035645001, GSVIVG01028458001, GSVIVG01015143001, GSVIVG01020522001, GSVIVG01033027001, GSVIVG01031289001, GSVIVG01011930001, GSVIVG01008722001, GSVIVG01005642001, GSVIVG01038640001, GSVIVG01036699001, GSVIVG01030018001, GSVIVG01037848001, GSVIVG01016742001,
GSVIVG01018900001, GSVIVG01023595001, GSVIVG01035794001, GSVIVG01034242001, GSVIVG01027409001, GSVIVG01027492001, GSVIVG01023600001, GSVIVG01020479001, GSVIVG01024926001, GSVIVG01030311001, GSVIVG01003041001, GSVIVG01019895001, GSVIVG01001352001, GSVIVG01017345001, GSVIVG01017797001, GSVIVG01015464001, GSVIVG01026947001, GSVIVG01000559001, GSVIVG01008623001, GSVIVG01034988001, GSVIVG01031733001, GSVIVG01004734001, GSVIVG01010300001, GSVIVG01023230001, GSVIVG01024101001,
GSVIVG01005373001, GSVIVG01014037001, GSVIVG01005226001, GSVIVG01030655001, GSVIVG01024203001, GSVIVG01003493001, GSVIVG01009926001, GSVIVG01032178001, GSVIVG01014675001, GSVIVG01014313001, GSVIVG01033627001, GSVIVG01016969001, GSVIVG01023973001, GSVIVG01030130001, GSVIVG01035927001, GSVIVG01029183001, GSVIVG01037750001, GSVIVG01035444001, GSVIVG01025051001, GSVIVG01016268001, GSVIVG01022393001, GSVIVG01028069001, GSVIVG01036062001, GSVIVG01027514001, GSVIVG01018260001,
GSVIVG01008654001, GSVIVG01023285001, GSVIVG01002443001, GSVIVG01013238001, GSVIVG01013505001, GSVIVG01024922001, GSVIVG01006277001, GSVIVG01011943001, GSVIVG01024495001, GSVIVG01022129001, GSVIVG01018023001, GSVIVG01034331001, GSVIVG01034164001, GSVIVG01030144001, GSVIVG01021712001, GSVIVG01035657001, GSVIVG01030840001, GSVIVG01032791001, GSVIVG01035685001, GSVIVG01014394001, GSVIVG01026044001, GSVIVG01033018001, GSVIVG01021715001, GSVIVG01032814001, GSVIVG01004727001,
GSVIVG01021825001, GSVIVG01009117001, GSVIVG01017172001, GSVIVG01015431001, GSVIVG01027140001, GSVIVG01025930001, GSVIVG01005708001, GSVIVG01033439001, GSVIVG01003018001, GSVIVG01033043001, GSVIVG01032777001, GSVIVG01010803001, GSVIVG01033531001, GSVIVG01019425001, GSVIVG01013560001, GSVIVG01027120001, GSVIVG01031019001, GSVIVG01010118001, GSVIVG01034193001, GSVIVG01029842001, GSVIVG01024210001, GSVIVG01008921001, GSVIVG01016635001, GSVIVG01035184001, GSVIVG01026982001,
GSVIVG01018613001, GSVIVG01029690001, GSVIVG01009270001, GSVIVG01037511001, GSVIVG01034001001, GSVIVG01008450001, GSVIVG01020213001, GSVIVG01017125001, GSVIVG01010797001, GSVIVG01013877001, GSVIVG01024662001, GSVIVG01015664001, GSVIVG01034091001, GSVIVG01024485001, GSVIVG01019142001, GSVIVG01036786001, GSVIVG01019833001, GSVIVG01014110001, GSVIVG01016761001, GSVIVG01014747001, GSVIVG01016364001, GSVIVG01000809001, GSVIVG01023503001, GSVIVG01025724001, GSVIVG01010604001,
GSVIVG01037956001, GSVIVG01037859001, GSVIVG01027615001, GSVIVG01029120001, GSVIVG01012626001, GSVIVG01020081001, GSVIVG01022048001, GSVIVG01036905001, GSVIVG01011987001, GSVIVG01015307001, GSVIVG01010351001, GSVIVG01000587001, GSVIVG01035033001, GSVIVG01017907001, GSVIVG01035283001, GSVIVG01013107001, GSVIVG01010345001, GSVIVG01028213001, GSVIVG01018803001, GSVIVG01023032001, GSVIVG01005110001, GSVIVG01018699001, GSVIVG01008855001, GSVIVG01022118001, GSVIVG01017000001,
GSVIVG01028798001, GSVIVG01034179001, GSVIVG01029044001, GSVIVG01020608001, GSVIVG01018814001, GSVIVG01001693001, GSVIVG01028235001, GSVIVG01034133001, GSVIVG01007938001, GSVIVG01029309001, GSVIVG01003721001, GSVIVG01029179001, GSVIVG01028153001, GSVIVG01030052001, GSVIVG01006713001, GSVIVG01021650001, GSVIVG01030721001, GSVIVG01022616001, GSVIVG01025574001, GSVIVG01005818001, GSVIVG01027115001, GSVIVG01020615001, GSVIVG01010454001, GSVIVG01010475001, GSVIVG01002271001,
GSVIVG01021304001, GSVIVG01025313001, GSVIVG01004002001, GSVIVG01030585001, GSVIVG01034558001, GSVIVG01008200001, GSVIVG01031141001, GSVIVG01034835001, GSVIVG01025569001, GSVIVG01021403001, GSVIVG01007481001, GSVIVG01007535001, GSVIVG01028450001, GSVIVG01009631001, GSVIVG01016306001, GSVIVG01027823001, GSVIVG01015778001, GSVIVG01017630001, GSVIVG01023942001, GSVIVG01012209001, GSVIVG01022158001, GSVIVG01014186001, GSVIVG01032559001, GSVIVG01017530001, GSVIVG01010733001,
GSVIVG01025043001, GSVIVG01020826001, GSVIVG01031365001, GSVIVG01029540001, GSVIVG01025290001, GSVIVG01024481001, GSVIVG01012809001, GSVIVG01024201001, GSVIVG01008907001, GSVIVG01028433001, GSVIVG01023629001, GSVIVG01000981001, GSVIVG01038655001, GSVIVG01022002001, GSVIVG01029570001, GSVIVG01001389001, GSVIVG01007850001, GSVIVG01003333001, GSVIVG01017857001, GSVIVG01018845001, GSVIVG01032360001, GSVIVG01014796001, GSVIVG01008338001, GSVIVG01019400001, GSVIVG01029113001,
GSVIVG01011892001, GSVIVG01021397001, GSVIVG01015282001, GSVIVG01037235001, GSVIVG01007927001, GSVIVG01025470001, GSVIVG01038661001, GSVIVG01011764001, GSVIVG01023848001, GSVIVG01036995001, GSVIVG01030075001, GSVIVG01015259001, GSVIVG01025203001, GSVIVG01008491001, GSVIVG01013193001, GSVIVG01010876001, GSVIVG01000745001, GSVIVG01007621001, GSVIVG01007541001, GSVIVG01023291001, GSVIVG01025857001, GSVIVG01006709001, GSVIVG01018054001, GSVIVG01031135001, GSVIVG01021120001,
GSVIVG01012455001, GSVIVG01009898001, GSVIVG01037877001, GSVIVG01011570001, GSVIVG01019880001, GSVIVG01018254001, GSVIVG01024982001, GSVIVG01031212001, GSVIVG01009606001, GSVIVG01000170001, GSVIVG01016780001, GSVIVG01019868001, GSVIVG01001208001, GSVIVG01017080001, GSVIVG01024551001, GSVIVG01024535001, GSVIVG01030666001, GSVIVG01027242001, GSVIVG01036028001, GSVIVG01017017001, GSVIVG01021907001, GSVIVG01017768001, GSVIVG01033647001, GSVIVG01030538001, GSVIVG01023238001,
GSVIVG01009747001, GSVIVG01024902001, GSVIVG01022211001, GSVIVG01019601001, GSVIVG01006716001, GSVIVG01015046001, GSVIVG01008903001, GSVIVG01033814001, GSVIVG01008411001, GSVIVG01015357001, GSVIVG01000635001, GSVIVG01017855001, GSVIVG01024207001, GSVIVG01030245001, GSVIVG01018393001, GSVIVG01021566001, GSVIVG01011936001, GSVIVG01016620001, GSVIVG01038510001, GSVIVG01030606001, GSVIVG01003641001, GSVIVG01003420001, GSVIVG01015738001, GSVIVG01031857001, GSVIVG01007563001,
GSVIVG01036961001, GSVIVG01003474001, GSVIVG01026487001, GSVIVG01034250001, GSVIVG01036368001, GSVIVG01034915001, GSVIVG01026884001, GSVIVG01020146001, GSVIVG01025375001, GSVIVG01011710001, GSVIVG01009424001, GSVIVG01001373001, GSVIVG01028074001, GSVIVG01031980001, GSVIVG01025466001, GSVIVG01036522001, GSVIVG01038715001, GSVIVG01003123001, GSVIVG01014650001, GSVIVG01015089001, GSVIVG01014115001, GSVIVG01000232001, GSVIVG01032461001, GSVIVG01012724001, GSVIVG01035934001,
GSVIVG01023988001, GSVIVG01011670001, GSVIVG01031956001, GSVIVG01032661001, GSVIVG01012648001, GSVIVG01005030001, GSVIVG01011045001, GSVIVG01004876001, GSVIVG01026078001, GSVIVG01035853001, GSVIVG01024682001, GSVIVG01037703001, GSVIVG01029902001, GSVIVG01016684001, GSVIVG01018940001, GSVIVG01000503001, GSVIVG01026296001, GSVIVG01007923001, GSVIVG01035972001, GSVIVG01034559001, GSVIVG01012841001, GSVIVG01011948001, GSVIVG01013824001, GSVIVG01031958001, GSVIVG01032286001,
GSVIVG01032602001, GSVIVG01028941001, GSVIVG01024829001, GSVIVG01028440001, GSVIVG01024393001, GSVIVG01017887001, GSVIVG01012240001, GSVIVG01020743001, GSVIVG01009183001, GSVIVG01028267001, GSVIVG01013264001, GSVIVG01028849001, GSVIVG01038144001, GSVIVG01011015001, GSVIVG01022216001, GSVIVG01025488001, GSVIVG01036932001, GSVIVG01003610001, GSVIVG01032328001, GSVIVG01036297001, GSVIVG01021228001, GSVIVG01015713001, GSVIVG01014144001, GSVIVG01004937001, GSVIVG01029261001,
GSVIVG01023024001, GSVIVG01019282001, GSVIVG01020751001, GSVIVG01007765001, GSVIVG01018483001, GSVIVG01011652001, GSVIVG01018594001, GSVIVG01023000001, GSVIVG01025441001, GSVIVG01010598001, GSVIVG01037685001, GSVIVG01016249001, GSVIVG01017044001, GSVIVG01032704001, GSVIVG01000917001, GSVIVG01029294001, GSVIVG01031766001, GSVIVG01035212001, GSVIVG01034243001, GSVIVG01001043001, GSVIVG01027810001, GSVIVG01027355001, GSVIVG01034119001, GSVIVG01031856001, GSVIVG01035287001,
GSVIVG01012116001, GSVIVG01032503001, GSVIVG01034418001, GSVIVG01023103001, GSVIVG01026405001, GSVIVG01018566001, GSVIVG01011661001, GSVIVG01028106001, GSVIVG01021897001, GSVIVG01015411001, GSVIVG01025548001, GSVIVG01037558001, GSVIVG01022995001, GSVIVG01015722001, GSVIVG01025201001, GSVIVG01009527001, GSVIVG01038189001, GSVIVG01025693001, GSVIVG01036726001, GSVIVG01011842001, GSVIVG01019623001, GSVIVG01008154001, GSVIVG01022370001, GSVIVG01023584001, GSVIVG01029957001,
GSVIVG01005961001, GSVIVG01000592001, GSVIVG01028094001, GSVIVG01013535001, GSVIVG01027909001, GSVIVG01036437001, GSVIVG01007042001, GSVIVG01033791001, GSVIVG01022470001, GSVIVG01035894001, GSVIVG01017819001, GSVIVG01034077001, GSVIVG01034581001, GSVIVG01006096001, GSVIVG01022120001, GSVIVG01020732001, GSVIVG01010619001, GSVIVG01007686001, GSVIVG01001748001, GSVIVG01012227001, GSVIVG01036154001, GSVIVG01032582001, GSVIVG01015416001, GSVIVG01028071001, GSVIVG01025663001,
GSVIVG01001087001, GSVIVG01014738001, GSVIVG01007785001, GSVIVG01000824001, GSVIVG01001187001, GSVIVG01018949001, GSVIVG01032608001, GSVIVG01015983001, GSVIVG01024412001, GSVIVG01030523001, GSVIVG01013073001, GSVIVG01001148001, GSVIVG01035619001, GSVIVG01032593001, GSVIVG01003622001, GSVIVG01021562001, GSVIVG01020205001, GSVIVG01001149001, GSVIVG01016581001, GSVIVG01015580001, GSVIVG01011395001, GSVIVG01026621001, GSVIVG01018689001, GSVIVG01037443001, GSVIVG01011327001,
GSVIVG01019770001, GSVIVG01032822001, GSVIVG01034979001, GSVIVG01029475001, GSVIVG01038259001, GSVIVG01019685001, GSVIVG01020700001, GSVIVG01026670001, GSVIVG01011773001, GSVIVG01018801001, GSVIVG01028817001, GSVIVG01024732001, GSVIVG01011219001, GSVIVG01011835001, GSVIVG01018625001, GSVIVG01012887001, GSVIVG01012613001, GSVIVG01019448001, GSVIVG01027093001, GSVIVG01013023001, GSVIVG01023815001, GSVIVG01014811001, GSVIVG01015164001, GSVIVG01018101001, GSVIVG01014297001,
GSVIVG01012964001, GSVIVG01036049001, GSVIVG01033664001, GSVIVG01004906001, GSVIVG01035979001, GSVIVG01032526001, GSVIVG01015095001, GSVIVG01010601001, GSVIVG01035817001, GSVIVG01017155001, GSVIVG01036101001, GSVIVG01029852001, GSVIVG01033681001, GSVIVG01036162001, GSVIVG01035014001, GSVIVG01010299001, GSVIVG01011872001, GSVIVG01022186001, GSVIVG01025238001, GSVIVG01016525001, GSVIVG01004095001, GSVIVG01037380001, GSVIVG01030420001, GSVIVG01015892001, GSVIVG01033035001,
GSVIVG01002224001, GSVIVG01003153001, GSVIVG01017318001, GSVIVG01030338001, GSVIVG01027060001, GSVIVG01007676001, GSVIVG01011268001, GSVIVG01037843001, GSVIVG01024431001, GSVIVG01019800001, GSVIVG01033030001, GSVIVG01032600001, GSVIVG01037175001, GSVIVG01008882001, GSVIVG01018494001, GSVIVG01017820001, GSVIVG01004945001, GSVIVG01030230001, GSVIVG01037213001, GSVIVG01020134001, GSVIVG01033371001, GSVIVG01011085001, GSVIVG01032165001, GSVIVG01008783001, GSVIVG01030990001,
GSVIVG01019629001, GSVIVG01000339001, GSVIVG01000714001, GSVIVG01015482001, GSVIVG01024631001, GSVIVG01006310001, GSVIVG01027508001, GSVIVG01003743001, GSVIVG01018179001, GSVIVG01029859001, GSVIVG01008646001, GSVIVG01020550001, GSVIVG01024453001, GSVIVG01029894001, GSVIVG01036678001, GSVIVG01028477001, GSVIVG01015364001, GSVIVG01022483001, GSVIVG01001349001, GSVIVG01025804001, GSVIVG01014731001, GSVIVG01024904001, GSVIVG01013695001, GSVIVG01023138001, GSVIVG01007671001,
GSVIVG01031711001, GSVIVG01022288001, GSVIVG01034038001, GSVIVG01016434001, GSVIVG01036653001, GSVIVG01025364001, GSVIVG01035479001, GSVIVG01023563001, GSVIVG01025529001, GSVIVG01015419001, GSVIVG01011989001, GSVIVG01027572001, GSVIVG01038331001, GSVIVG01027535001, GSVIVG01024440001, GSVIVG01012316001, GSVIVG01032623001, GSVIVG01036007001, GSVIVG01022962001, GSVIVG01035118001, GSVIVG01022620001, GSVIVG01012136001, GSVIVG01020109001, GSVIVG01019393001, GSVIVG01025614001,
GSVIVG01023404001, GSVIVG01015532001, GSVIVG01036867001, GSVIVG01029145001, GSVIVG01036908001, GSVIVG01014079001, GSVIVG01032879001, GSVIVG01008019001, GSVIVG01016610001, GSVIVG01008241001, GSVIVG01035630001, GSVIVG01013196001, GSVIVG01034838001, GSVIVG01031718001, GSVIVG01025651001, GSVIVG01026546001, GSVIVG01033151001, GSVIVG01010160001, GSVIVG01008707001, GSVIVG01007833001, GSVIVG01031202001, GSVIVG01011683001, GSVIVG01002112001, GSVIVG01033658001, GSVIVG01032818001,
GSVIVG01022601001, GSVIVG01001195001, GSVIVG01033524001, GSVIVG01016820001, GSVIVG01033999001, GSVIVG01007660001, GSVIVG01019819001, GSVIVG01008728001, GSVIVG01001049001, GSVIVG01009441001, GSVIVG01016917001, GSVIVG01034878001, GSVIVG01020673001, GSVIVG01032086001, GSVIVG01037614001, GSVIVG01011124001, GSVIVG01019096001, GSVIVG01021505001, GSVIVG01029909001, GSVIVG01032534001, GSVIVG01021388001, GSVIVG01013558001, GSVIVG01034740001, GSVIVG01037711001, GSVIVG01000535001,
GSVIVG01019645001, GSVIVG01005129001, GSVIVG01021085001, GSVIVG01015032001, GSVIVG01000098001, GSVIVG01015290001, GSVIVG01018875001, GSVIVG01019727001, GSVIVG01022193001, GSVIVG01008198001, GSVIVG01007956001, GSVIVG01004016001, GSVIVG01025601001, GSVIVG01021774001, GSVIVG01015600001, GSVIVG01018788001, GSVIVG01029089001, GSVIVG01025123001, GSVIVG01033262001, GSVIVG01003964001, GSVIVG01028889001, GSVIVG01003138001, GSVIVG01031759001, GSVIVG01028169001, GSVIVG01004382001,
GSVIVG01035359001, GSVIVG01028934001, GSVIVG01025019001, GSVIVG01001079001, GSVIVG01028402001, GSVIVG01032785001, GSVIVG01019589001, GSVIVG01026352001, GSVIVG01025197001, GSVIVG01013124001, GSVIVG01032175001, GSVIVG01025741001, GSVIVG01029921001, GSVIVG01011834001, GSVIVG01038429001, GSVIVG01015864001, GSVIVG01033352001, GSVIVG01025455001, GSVIVG01029694001, GSVIVG01000048001, GSVIVG01017677001, GSVIVG01033476001, GSVIVG01038238001, GSVIVG01025913001, GSVIVG01026981001,
GSVIVG01017458001, GSVIVG01000277001, GSVIVG01015594001, GSVIVG01032817001, GSVIVG01021061001, GSVIVG01027458001, GSVIVG01011120001, GSVIVG01008556001, GSVIVG01016137001, GSVIVG01001028001, GSVIVG01016807001, GSVIVG01034162001, GSVIVG01020334001, GSVIVG01034718001, GSVIVG01009621001, GSVIVG01036063001, GSVIVG01034414001, GSVIVG01027882001, GSVIVG01016798001, GSVIVG01006792001, GSVIVG01024775001, GSVIVG01013706001, GSVIVG01034121001, GSVIVG01030161001, GSVIVG01031064001,
GSVIVG01002818001, GSVIVG01028201001, GSVIVG01011665001, GSVIVG01018215001, GSVIVG01028960001, GSVIVG01011139001, GSVIVG01011019001, GSVIVG01012185001, GSVIVG01034182001, GSVIVG01009250001, GSVIVG01010386001, GSVIVG01016115001, GSVIVG01018452001, GSVIVG01031400001, GSVIVG01018638001, GSVIVG01036751001, GSVIVG01036935001, GSVIVG01016975001, GSVIVG01033418001, GSVIVG01002334001, GSVIVG01010494001, GSVIVG01028466001, GSVIVG01025384001, GSVIVG01011313001, GSVIVG01037531001,
GSVIVG01007182001, GSVIVG01023121001, GSVIVG01036668001, GSVIVG01033891001, GSVIVG01026007001, GSVIVG01029874001, GSVIVG01019097001, GSVIVG01026530001, GSVIVG01035345001, GSVIVG01017070001, GSVIVG01024815001, GSVIVG01016731001, GSVIVG01034003001, GSVIVG01037292001, GSVIVG01016831001, GSVIVG01034073001, GSVIVG01031118001, GSVIVG01024972001, GSVIVG01017419001, GSVIVG01000021001, GSVIVG01030608001, GSVIVG01007752001, GSVIVG01016266001, GSVIVG01014097001, GSVIVG01034221001,
GSVIVG01010123001, GSVIVG01018412001, GSVIVG01019558001, GSVIVG01035572001, GSVIVG01021527001, GSVIVG01032163001, GSVIVG01018975001, GSVIVG01026149001, GSVIVG01000327001, GSVIVG01030208001, GSVIVG01035017001, GSVIVG01020578001, GSVIVG01008793001, GSVIVG01021005001, GSVIVG01036017001, GSVIVG01019366001, GSVIVG01014159001, GSVIVG01036869001, GSVIVG01022404001, GSVIVG01030864001, GSVIVG01011382001, GSVIVG01013121001, GSVIVG01030021001, GSVIVG01033252001, GSVIVG01016522001,
GSVIVG01011853001, GSVIVG01032641001, GSVIVG01008675001, GSVIVG01021553001, GSVIVG01022645001, GSVIVG01030898001, GSVIVG01017769001, GSVIVG01008926001, GSVIVG01037758001, GSVIVG01007715001, GSVIVG01008953001, GSVIVG01023259001, GSVIVG01036367001, GSVIVG01001951001, GSVIVG01021725001, GSVIVG01006795001, GSVIVG01015288001, GSVIVG01030056001, GSVIVG01027627001, GSVIVG01018623001, GSVIVG01007729001, GSVIVG01009485001, GSVIVG01025100001, GSVIVG01014272001, GSVIVG01023886001,
GSVIVG01009126001, GSVIVG01036596001, GSVIVG01013267001, GSVIVG01008938001, GSVIVG01000483001, GSVIVG01000891001, GSVIVG01009156001, GSVIVG01001360001, GSVIVG01035174001, GSVIVG01028121001, GSVIVG01016478001, GSVIVG01015630001, GSVIVG01021144001, GSVIVG01009852001, GSVIVG01030950001, GSVIVG01029594001, GSVIVG01036745001, GSVIVG01012856001, GSVIVG01015159001, GSVIVG01021084001, GSVIVG01006094001, GSVIVG01031420001, GSVIVG01033637001, GSVIVG01034110001, GSVIVG01008529001,
GSVIVG01017573001, GSVIVG01032782001, GSVIVG01010710001, GSVIVG01023814001, GSVIVG01035142001, GSVIVG01014643001, GSVIVG01037193001, GSVIVG01037875001, GSVIVG01008482001, GSVIVG01020536001, GSVIVG01020571001, GSVIVG01031225001, GSVIVG01012829001, GSVIVG01019396001, GSVIVG01016602001, GSVIVG01038405001, GSVIVG01034992001, GSVIVG01013855001, GSVIVG01009517001, GSVIVG01008607001, GSVIVG01011822001, GSVIVG01018079001, GSVIVG01027536001, GSVIVG01012238001, GSVIVG01033737001,
GSVIVG01019099001, GSVIVG01001278001, GSVIVG01017890001, GSVIVG01022479001, GSVIVG01029257001, GSVIVG01017576001, GSVIVG01012532001, GSVIVG01033434001, GSVIVG01037588001, GSVIVG01011167001, GSVIVG01003308001, GSVIVG01003413001, GSVIVG01031516001, GSVIVG01031496001, GSVIVG01026991001, GSVIVG01010096001, GSVIVG01027149001, GSVIVG01018296001, GSVIVG01007998001, GSVIVG01027645001, GSVIVG01027958001, GSVIVG01033376001, GSVIVG01003083001, GSVIVG01003322001, GSVIVG01009385001,
GSVIVG01016275001, GSVIVG01006306001, GSVIVG01038116001, GSVIVG01025213001, GSVIVG01021089001, GSVIVG01030118001, GSVIVG01008778001, GSVIVG01016796001, GSVIVG01031442001, GSVIVG01018323001, GSVIVG01019935001, GSVIVG01016885001, GSVIVG01029951001, GSVIVG01021752001, GSVIVG01033562001, GSVIVG01010751001, GSVIVG01029718001, GSVIVG01015053001, GSVIVG01035642001, GSVIVG01010596001, GSVIVG01021468001, GSVIVG01033852001, GSVIVG01023831001, GSVIVG01031789001, GSVIVG01024455001,
GSVIVG01011847001, GSVIVG01020741001, GSVIVG01030628001, GSVIVG01010787001, GSVIVG01032930001, GSVIVG01026650001, GSVIVG01005521001, GSVIVG01034017001, GSVIVG01030535001, GSVIVG01013458001, GSVIVG01014707001, GSVIVG01013771001, GSVIVG01035481001, GSVIVG01000312001, GSVIVG01005240001, GSVIVG01031740001, GSVIVG01023903001, GSVIVG01014825001, GSVIVG01012031001, GSVIVG01021444001, GSVIVG01020561001, GSVIVG01008307001, GSVIVG01035494001, GSVIVG01023256001, GSVIVG01028045001,
GSVIVG01014025001, GSVIVG01007982001, GSVIVG01024353001, GSVIVG01000108001, GSVIVG01012487001, GSVIVG01032467001, GSVIVG01006217001, GSVIVG01034226001, GSVIVG01037782001, GSVIVG01008685001, GSVIVG01012149001, GSVIVG01016997001, GSVIVG01019481001, GSVIVG01037854001, GSVIVG01028246001, GSVIVG01008446001, GSVIVG01015380001, GSVIVG01026534001, GSVIVG01016986001, GSVIVG01016720001, GSVIVG01034520001, GSVIVG01012125001, GSVIVG01031885001, GSVIVG01017885001, GSVIVG01006243001,
GSVIVG01038708001, GSVIVG01016459001, GSVIVG01036717001, GSVIVG01000802001, GSVIVG01034054001, GSVIVG01034165001, GSVIVG01036509001, GSVIVG01024906001, GSVIVG01008234001, GSVIVG01026964001, GSVIVG01029258001
